Organism: Homo sapiens
Evidence: text mining, prediction, high-throughput screens or automatic expansion of pathway diagrams; not curated as such by hand

Text-mined or predicted regulation:
Transcription factors without a cited paper, each regulates transcription of [this gene product]: CEBPA, CTCF, E2F1, ETS1, TFAP2C [PAZAR, DoRothEA confidence D]; GABPA [ENCODE-proximal]

Target: RPF2
Identifier: Q9H7B2
Protein name: Ribosome production factor 2 homolog